Pathway: Various types of N-glycan biosynthesis - Asterias amurensis (Northern Pacific seastar)
KEGG pathway aamu00513
Organism: Asterias amurensis (Northern Pacific seastar) (Eukaryotes > Animals > other Deuterostomes > Echinoderms)
The steps and any description are KEGG's general ones. This genome's genes are matched to them by orthology.
Only part of this genome's gene assignments is listed here.
Class: Metabolism > Glycan biosynthesis and metabolism

## Reactions
  (Glc)3 (GlcNAc)2 (Man)9 (PP-Dol)1 + Protein asparagine => Dolichyl diphosphate + (Glc)3 (GlcNAc)2 (Man)9 (Asn)1. Protein asparagine + G00008 <=> Dolichyl diphosphate + G00009 (R05976, EC 2.4.99.18). Catalysed by dolichyl-diphosphooligosaccharide---protein glycosyltransferase: 139937175, 139949644; dolichyl-diphosphooligosaccharide---protein glycosyltransferase subunit 1 (ribophorin I): 139933962; dolichyl-diphosphooligosaccharide---protein glycosyltransferase subunit 2 (ribophorin II): 139949819; dolichyl-diphosphooligosaccharide---protein glycosyltransferase subunit DAD1/OST2: 139935318; dolichyl-diphosphooligosaccharide---protein glycosyltransferase subunit DDOST/WBP1: 139950341; dolichyl-diphosphooligosaccharide---protein glycosyltransferase subunit MAGT1/TUSC3: 139936178; oligosaccharyltransferase complex subunit OSTC: 139938228; dolichyl-diphosphooligosaccharide--protein glycosyltransferase subunit KCP2: 139941607.
  (GlcNAc)2 (Man)9 (Asn)1 => (GlcNAc)2 (Man)8 (Asn)1. H2O + G00011 <=> D-Mannose + G10694 (R06722, EC 3.2.1.209). Catalysed by endoplasmic reticulum Man9GlcNAc2 1,2-alpha-mannosidase: 139948190.
  (GlcNAc)2 (Man)8 (Asn)1 => (GlcNAc)2 (Man)5 (Asn)1. G10694 + 3 H2O <=> G00012 + 3 D-Mannose (R12479, EC 3.2.1.113). Catalysed by mannosyl-oligosaccharide alpha-1,2-mannosidase: 139946777.
  (GlcNAc)2 (Man)5 (Asn)1 => (GlcNAc)3 (Man)5 (Asn)1. UDP-N-acetyl-D-glucosamine + G00012 <=> UDP + G00013 (R05983, EC 2.4.1.101). Catalysed by alpha-1,3-mannosyl-glycoprotein beta-1,2-N-acetylglucosaminyltransferase: 139937248.
  (GlcNAc)3 (Man)5 (Asn)1 => (GlcNAc)3 (Man)3 (Asn)1. G00013 + 2 H2O <=> G00014 + 2 alpha-D-Mannose (R05984, EC 3.2.1.114). Catalysed by alpha-mannosidase II: 139936959.
  (GlcNAc)3 (Man)3 (Asn)1 => (GlcNAc)4 (Man)3 (Asn)1. UDP-N-acetyl-D-glucosamine + G00014 <=> UDP + G00015 (R05985, EC 2.4.1.143). Catalysed by alpha-1,6-mannosyl-glycoprotein beta-1,2-N-acetylglucosaminyltransferase: 139940441.
  (GlcNAc)4 (Man)3 (Asn)1 => Core fucose. GDP-L-fucose + G00015 <=> GDP + Core fucose (R05988, EC 2.4.1.68). Catalysed by glycoprotein 6-alpha-L-fucosyltransferase: 139944394.
  (GlcNAc)4 (Man)3 (Xyl)1 (Asn)1 => (GlcNAc)4 (LFuc)1 (Man)3 (Xyl)1 (Asn)1. GDP-L-fucose + G00179 <=> GDP + G13056 (R09318, EC 2.4.1.214). Catalysed by glycoprotein 3-alpha-L-fucosyltransferase: 139937156, 139937158, 139945173, 139945800, 139946558, 139952878.
  (GlcNAc)3 (Man)3 (Asn)1 => (GlcNAc)3 (LFuc)1 (Man)3 (Asn)1. GDP-L-fucose + G00014 <=> GDP + G10770 (R09319, EC 2.4.1.68). Catalysed by glycoprotein 6-alpha-L-fucosyltransferase: 139944394.
  (GlcNAc)3 (LFuc)1 (Man)3 (Asn)1 => (GlcNAc)3 (LFuc)2 (Man)3. GDP-L-fucose + G10770 <=> GDP + G05477 (R11318, EC 2.4.1.214). Catalysed by glycoprotein 3-alpha-L-fucosyltransferase: 139937156, 139937158, 139945173, 139945800, 139946558, 139952878.
  UDP-N-acetyl-D-glucosamine + N-Acetyl-D-glucosaminyldiphosphodolichol <=> UDP + N,N'-Chitobiosyldiphosphodolichol (R05970, EC 2.4.1.141). Catalysed by beta-1,4-N-acetylglucosaminyltransferase: 139946038.
  GDP-D-mannose + N,N'-Chitobiosyldiphosphodolichol <=> GDP + G00003 (R05972, EC 2.4.1.142). Catalysed by beta-1,4-mannosyltransferase: 139944553.
  GDP-D-mannose + G00003 <=> GDP + G00004 (R05973, EC 2.4.1.132). Catalysed by alpha-1,3/alpha-1,6-mannosyltransferase: 139946109.
  G00005 + GDP-D-mannose <=> G10526 + GDP (R06127, EC 2.4.1.131). Catalysed by alpha-1,2-mannosyltransferase: 139936570.
  G10526 + GDP-D-mannose <=> G00006 + GDP (R06128, EC 2.4.1.131). Catalysed by alpha-1,2-mannosyltransferase: 139936570.
  GDP-D-mannose + G00004 <=> GDP + G00005 (R06238, EC 2.4.1.257). Catalysed by alpha-1,3/alpha-1,6-mannosyltransferase: 139946109.
  Dolichyl phosphate D-mannose + G00006 <=> Dolichyl phosphate + G10595 (R06258, EC 2.4.1.258). Catalysed by alpha-1,3-mannosyltransferase: 139950720.
  Dolichyl phosphate D-mannose + G10596 <=> Dolichyl phosphate + G10597 (R06260, EC 2.4.1.260). Catalysed by alpha-1,6-mannosyltransferase: 139933851.
  Dolichyl phosphate D-mannose + G10597 <=> Dolichyl phosphate + G00007 (R06261, EC 2.4.1.261). Catalysed by alpha-1,2-mannosyltransferase: 139934060.

## Interactions and regulation (reference wiring, genes placed by orthology)
  Key: -> activation, -| inhibition, => induced expression, =| repressed expression, --- binding, -+- dissociation, ..> indirect effect, -/- lost interaction, ... state change.
  139948190 [MAN1B] is linked to 139946777 [MAN1A_C] (relation type not given)
  139946777 [MAN1A_C] is linked to 139937248 [MGAT1] (relation type not given)
  139937248 [MGAT1] is linked to 139936959 [MAN2] (relation type not given)
  139936959 [MAN2] is linked to 139940441 [MGAT2] (relation type not given)
  139937156 [glycoprotein 3-alpha-L-fucosyltransferase] group (139937156 [glycoprotein 3-alpha-L-fucosyltransferase], 139937158 [glycoprotein 3-alpha-L-fucosyltransferase], 139945173 [glycoprotein 3-alpha-L-fucosyltransferase], 139945800 [glycoprotein 3-alpha-L-fucosyltransferase], 139946558 [glycoprotein 3-alpha-L-fucosyltransferase], 139952878 [glycoprotein 3-alpha-L-fucosyltransferase]) is linked to 139942037 [HEXA_B] (relation type not given)

## Other genes on the map
  139935429: N-acetyllactosaminide alpha-2,3-sialyltransferase (sialyltransferase 6) [K00781; EC 2.4.3.6]
  139952762: carbohydrate 4-sulfotransferase 9 [K09673; EC 2.8.2.-]
  139942037: hexosaminidase [K12373; EC 3.2.1.52]
  139933768: alpha-1,3-mannosylglycoprotein beta-1,4-N-acetylglucosaminyltransferase C [K13748; EC 2.4.1.201, 2.4.1.145]

## Modules complete in this genome
  N-glycosylation by oligosaccharyltransferase (M00072)
